UDP-alpha-D-xylose biosynthesis in Actinomadura kijaniata

Class: Nucleotide-sugar biosynthesis. Proteins placed by automatic annotation (unreviewed entries).

Other members. Genes: HNR61_004378 (A0A7W3LR51)
